# Cell wall organisation > cutin and suberin > cuticular lipid formation > alkane-forming pathway > CER1-CER3 alkane-forming complex > aldehyde decarbonylase component CER1

Organism: Manihot esculenta
Source: MapMan bin assignment (MapMan store resource 540)

Genes assigned to this bin (5):
- LOC110614572 (very-long-chain aldehyde decarbonylase CER1)
- LOC110614939 (very-long-chain aldehyde decarbonylase CER1)
- LOC110614983 (very-long-chain aldehyde decarbonylase CER1)
- LOC110615004 (very-long-chain aldehyde decarbonylase CER1)
- LOC110616986 (very-long-chain aldehyde decarbonylase CER1)

Identifier: 21.9.1.7.1.1
Parent bin: Cell wall organisation > cutin and suberin > cuticular lipid formation > alkane-forming pathway > CER1-CER3 alkane-forming complex
